A KEGG organism pathway
Organism: Pteropus alecto (black flying fox) (Eukaryotes > Animals > Mammals > Chiroptera)
The steps and any description are KEGG's general ones. This genome's genes are matched to them by orthology.

## Interactions and regulation (reference wiring, genes placed by orthology)
  VWF group (VWF, THBS1, THBS2, COMP, THBS3, THBS4, LAMC1, LAMB1, LAMA1, LAMA2, FN1, COL1A2, COL1A1, COL2A1, COL4A3, COL4A4, COL4A5, COL4A6, COL4A2, COL4A1, COL6A3, COL6A2, COL6A5, COL6A1, COL9A2, COL9A1, COL9A3, LAMA5, LAMA3, LAMA4, LAMB2, LAMB3, LAMB4, LAMC2, LAMC3, CHAD, RELN, SPP1, VTN, TNR, TNXB, TNN, TNC, IBSP, 102883628 [COL6A], 102883890 [COL6A]) activates the complex of ITGB1 group (ITGB1, ITGB3, ITGB4, ITGB5, ITGB6, ITGB7, ITGB8) + ITGA2B group (ITGA2B, ITGA1, ITGA2, ITGA3, ITGA4, ITGA5, ITGA6, ITGAV, ITGA7, ITGA8, ITGA9, ITGA10, ITGA11).
  FLNA/FLNB binds the complex of ITGB1 group + ITGA2B group.
  ZYX binds ACTN4/ACTN1 and ACTG1/ACTB.
  ACTN4/ACTN1 binds the complex of ITGB1 group + ITGA2B group.
  VASP binds the complex of ITGB1 group + ITGA2B group and ACTG1/ACTB.
  EMP2 binds ITGB1 group.
  ITGB1 group binds CAV1/CAV2/CAV3 and PRKCA/PRKCB/PRKCG.
  ITGB1 group activates SRC and PTK2.
  CAV1/CAV2/CAV3 activates FYN.
  FYN activates SHC1 group (SHC1, SHC2, SHC3, SHC4) by phosphorylation.
  SHC1 group activates GRB2.
  GRB2 activates SOS1/SOS2.
  SOS1/SOS2 activates HRAS.
  HRAS activates PIK3CB group (PIK3CB, PIK3CA, PIK3CD, PIK3R1, PIK3R2, 102891637 [PIK3R1_2_3]) and RAF1.
  PIK3CB group is linked to ILK, PDPK1, AKT3/AKT1/AKT2 and VAV1/VAV2/VAV3 via Phosphatidylinositol-3,4,5-trisphosphate.
  PDPK1 phosphorylates AKT3/AKT1/AKT2.
  AKT3/AKT1/AKT2 inhibits GSK3B by phosphorylation.
  GSK3B inhibits CTNNB1 by phosphorylation.
  CTNNB1 induces expression of CCND1/CCND2/CCND3.
  ILK binds PXN.
  ILK phosphorylates AKT3/AKT1/AKT2.
  PXN binds the complex of ITGB1 group + ITGA2B group, VCL and PARVB/PARVA/PARVG.
  PXN acts indirectly on ACTG1/ACTB.
  PARVB/PARVA/PARVG binds the complex of ITGB1 group + ITGA2B group, ILK and ACTG1/ACTB.
  VCL binds ACTN4/ACTN1, TLN1/TLN2 and ACTG1/ACTB.
  TLN1/TLN2 binds the complex of ITGB1 group + ITGA2B group.
  VAV1/VAV2/VAV3 activates RAC1/RAC2/RAC3.
  RAC1/RAC2/RAC3 activates PAK1 group (PAK1, PAK2, PAK3, PAK4, PAK5, PAK6).
  RAC1/RAC2/RAC3 acts indirectly on MAPK10/MAPK9/MAPK8 (phosphorylation).
  RAC1/RAC2/RAC3 indirectly activates ACTG1/ACTB.
  PAK1 group phosphorylates RAF1 and MAP2K1.
  PAK1 group inhibits MYLK3 group (MYLK3, MYLK, MYLK2, MYLK4) by phosphorylation.
  MYLK3 group activates MYL2 group (MYL2, MYL5, MYL7, MYL9, MYL10, MYL11, 102884859 [MYL12], 102885115 [MYL12]) by phosphorylation.
  MYL2 group activates ACTG1/ACTB.
  RAF1 phosphorylates MAP2K1.
  RAF1 inhibits BAD by phosphorylation.
  MAP2K1 phosphorylates MAPK3/MAPK1.
  MAP2K1 inhibits BAD by phosphorylation.
  MAPK3/MAPK1 phosphorylates ELK1 and BCL2.
  ELK1 induces expression of CCND1/CCND2/CCND3 and BIRC2/XIAP/102884388 [BIRC2_3].
  MAPK10/MAPK9/MAPK8 phosphorylates JUN.
  JUN induces expression of CCND1/CCND2/CCND3.
  PRKCA/PRKCB/PRKCG activates PTK2 by phosphorylation.
  PTK2 activates PIK3CB group and GRB2.
  PTK2 phosphorylates SRC, RASGRF1 and BCAR1.
  PTK2 activates SHC1 group and PXN by phosphorylation.
  PTK2 acts indirectly on CAPN2.
  RASGRF1 activates RHOA.
  RHOA activates DIAPH1, ROCK1/ROCK2 and PIP5K1B/PIP5K1A/PIP5K1C.
  ROCK1/ROCK2 phosphorylates MYL2 group.
  ROCK1/ROCK2 inhibits PPP1CB group (PPP1CB, PPP1CC, PPP1CA, PPP1R12A, PPP1R12B, PPP1R12C) by phosphorylation.
  PPP1CB group inhibits MYL2 group by dephosphorylation.
  DIAPH1 acts indirectly on ACTG1/ACTB.
  PIP5K1B/PIP5K1A/PIP5K1C is linked to VCL and ACTG1/ACTB via 1-Phosphatidyl-D-myo-inositol 4,5-bisphosphate.
  SRC phosphorylates ARHGAP35/ARHGAP5.
  ARHGAP35/ARHGAP5 inhibits RHOA.
  CAPN2 inhibits TLN1/TLN2.
  BCAR1 activates CRK/CRKL.
  CRK/CRKL activates DOCK1, RAPGEF1 and PXN.
  RAPGEF1 activates RAP1A/RAP1B.
  RAP1A/RAP1B activates MAPK10/MAPK9/MAPK8 and BRAF.
  BRAF phosphorylates MAP2K1.
  DOCK1 activates RAC1/RAC2/RAC3.
  PTEN inhibits PTK2 by dephosphorylation.
  PTEN inhibits Phosphatidylinositol-3,4,5-trisphosphate by dephosphorylation.
  Phosphatidylinositol-3,4,5-trisphosphate activates ILK, PDPK1 and AKT3/AKT1/AKT2.
  CDC42 activates PAK1 group.
  CDC42 indirectly activates ACTG1/ACTB and RAC1/RAC2/RAC3.
  EGF group (EGF, PDGFA, PDGFB, VEGFA, VEGFB, PGF, VEGFC, VEGFD, PDGFC, PDGFD, IGF1, HGF, 102883443 [VEGFB]) activates EGFR group (EGFR, PDGFRA, ERBB2, IGF1R, PDGFRB, FLT1, FLT4, KDR, MET, 112469042 [FLT1]).
  EGFR group activates SHC1 group, PTK2 and PIK3CB group.
  EMP1 binds EGFR group.

## Genes
  BAD (102877892): bcl2-associated agonist of cell death isoform X1 [K02158]
  LAMA4 (102877962): laminin subunit alpha-4 [K06241]
  COL9A2 (102878023): collagen alpha-2(IX) chain [K08131]
  COL1A2 (102878069): LOW QUALITY PROTEIN: collagen alpha-2(I) chain [K06236]
  ITGA9 (102878201): integrin alpha-9 [K06585]
  ITGA8 (102878211): LOW QUALITY PROTEIN: integrin alpha-8 [K06584]
  BRAF (102878393): serine/threonine-protein kinase B-raf isoform X2 [K04365; EC 2.7.11.1]
  PARVB (102878498): beta-parvin isoform X1 [K06275]
  MYLK3 (102878549): myosin light chain kinase 3 isoform X1 [K00907; EC 2.7.11.18]
  PPP1R12C (102878573): protein phosphatase 1 regulatory subunit 12C [K17457]
  GRB2 (102878822): growth factor receptor-bound protein 2 isoform X1 [K04364]
  ELK1 (102878877): ETS domain-containing protein Elk-1 isoform X1 [K04375]
  VTN (102878956): vitronectin [K06251]
  COL4A3 (102879139): LOW QUALITY PROTEIN: collagen alpha-3(IV) chain [K06237]
  PIK3R1 (102879163): phosphatidylinositol 3-kinase regulatory subunit alpha isoform X1 [K02649]
  RAP1A (102879271): ras-related protein Rap-1A [K04353]
  AKT3 (102879337): RAC-gamma serine/threonine-protein kinase isoform X1 [K04456; EC 2.7.11.1]
  COL4A4 (102879385): collagen alpha-4(IV) chain [K06237]
  TNR (102879390): tenascin-R [K06252]
  VCL (102879421): vinculin isoform X1 [K05700]
  CAV3 (102879431): caveolin-3 [K12959]
  PIK3R2 (102879453): phosphatidylinositol 3-kinase regulatory subunit beta [K02649]
  PARVA (102879709): alpha-parvin [K06275]
  PPP1R12B (102879733): protein phosphatase 1 regulatory subunit 12B isoform X2 [K12329]
  ROCK1 (102879861): rho-associated protein kinase 1 isoform X1 [K04514; EC 2.7.11.39]
  SHC3 (102879956): SHC-transforming protein 3 [K17448]
  CTNNB1 (102880017): LOW QUALITY PROTEIN: catenin beta-1 [K02105]
  PIK3CB (102880320): phosphatidylinositol 4,5-bisphosphate 3-kinase catalytic subunit beta isoform [K00922; EC 2.7.1.153]
  PAK1 (102880323): LOW QUALITY PROTEIN: serine/threonine-protein kinase PAK 1 [K04409; EC 2.7.11.1]
  MYL10 (102880440): myosin regulatory light chain 10 [K12756]
  PAK4 (102880509): serine/threonine-protein kinase PAK 4 isoform X1 [K05734; EC 2.7.11.1]
  PRKCB (102880663): protein kinase C beta type [K19662; EC 2.7.11.13]
  THBS2 (102880862): thrombospondin-2 [K04659]
  MYL5 (102880875): myosin light chain 5 [K12753]
  COL6A3 (102881112): LOW QUALITY PROTEIN: collagen alpha-3(VI) chain [K06238]
  PARVG (102881219): gamma-parvin [K06275]
  PPP1CB (102881448): serine/threonine-protein phosphatase PP1-beta catalytic subunit [K06269; EC 3.1.3.16]
  LAMC3 (102881476): laminin subunit gamma-3 [K06247]
  LAMB1 (102881611): laminin subunit beta-1 isoform X1 [K05636]
  COL6A2 (102881673): LOW QUALITY PROTEIN: collagen alpha-2(VI) chain [K06238]
  CCND3 (102881884): G1/S-specific cyclin-D3 [K10152]
  ITGB3 (102881894): integrin beta-3 [K06493]
  PTEN (102881949): phosphatidylinositol 3,4,5-trisphosphate 3-phosphatase and dual-specificity protein phosphatase PTEN isoform X1 [K01110; EC 3.1.3.16, 3.1.3.48, 3.1.3.67]
  EMP1 (102882215): epithelial membrane protein 1 [K26255]
  GSK3B (102882441): glycogen synthase kinase-3 beta isoform X4 [K03083; EC 2.7.11.26]
  SOS1 (102882462): son of sevenless homolog 1 isoform X1 [K03099]
  RAPGEF1 (102882490): rap guanine nucleotide exchange factor 1 [K06277]
  VEGFB (102882963): vascular endothelial growth factor B [K16858]
  ITGA6 (102883425): integrin alpha-6 isoform X1 [K06485]
  102883443: vascular endothelial growth factor B [K16858]
  VAV1 (102883521): proto-oncogene vav [K05730]
  102883628: collagen alpha-6(VI) chain [K06238]
  RAP1B (102883778): ras-related protein Rap-1b [K07836]
  102883890: LOW QUALITY PROTEIN: collagen alpha-4(VI) chain-like [K06238]
  ITGA2B (102883900): integrin alpha-IIb [K06476]
  ACTG1 (102884158): actin, cytoplasmic 2 [K05692]
  ACTN4 (102884236): alpha-actinin-4 isoform X1 [K05699]
  VEGFC (102884251): vascular endothelial growth factor C [K05449]
  102884388: baculoviral IAP repeat-containing protein 2/3 [K16060]
  ACTB (102884469): actin, cytoplasmic 1 [K05692]
  HGF (102884470): hepatocyte growth factor isoform X1 [K05460]
  PAK5 (102884535): serine/threonine-protein kinase PAK 5 isoform X2 [K05736; EC 2.7.11.1]
  BIRC2 (102884651): baculoviral IAP repeat-containing protein 2 isoform X1 [K16060]
  ITGA3 (102884713): integrin alpha-3 isoform X1 [K06482]
  VAV2 (102884766): guanine nucleotide exchange factor VAV2 [K05730]
  102884859: myosin regulatory light polypeptide 9 [K12757]
  LAMA1 (102884860): laminin subunit alpha-1 isoform X1 [K05637]
  ITGA1 (102884999): integrin alpha-1 [K06480]
  MAPK10 (102885064): mitogen-activated protein kinase 10 isoform X5 [K04440; EC 2.7.11.24]
  102885115: myosin regulatory light chain 12B [K12757]
  AKT1 (102885144): RAC-alpha serine/threonine-protein kinase isoform X1 [K04456; EC 2.7.11.1]
  ITGB6 (102885280): integrin beta-6 isoform X2 [K06589]
  ERBB2 (102885300): LOW QUALITY PROTEIN: receptor tyrosine-protein kinase erbB-2 [K05083; EC 2.7.10.1]
  CCND1 (102885330): G1/S-specific cyclin-D1 [K04503]
  XIAP (102885349): E3 ubiquitin-protein ligase XIAP [K04725; EC 2.3.2.27]
  COMP (102885384): cartilage oligomeric matrix protein isoform X1 [K04659]
  LAMC1 (102885413): laminin subunit gamma-1 [K05635]
  RAC2 (102885507): ras-related C3 botulinum toxin substrate 2 [K07860]
  CRK (102885553): adapter molecule crk isoform X1 [K04438]
  MAPK3 (102885749): mitogen-activated protein kinase 3 [K04371; EC 2.7.11.24]
  SHC2 (102885958): SHC-transforming protein 2 [K17447]
  IGF1R (102885962): insulin-like growth factor 1 receptor [K05087; EC 2.7.10.1]
  MET (102885990): hepatocyte growth factor receptor isoform X1 [K05099; EC 2.7.10.1]
  PAK3 (102886090): serine/threonine-protein kinase PAK 3 [K05733; EC 2.7.11.1]
  TLN1 (102886252): LOW QUALITY PROTEIN: talin-1 [K06271]
  COL1A1 (102886463): collagen alpha-1(I) chain [K06236]
  CAV1 (102886570): caveolin-1 isoform X1 [K06278]
  DIAPH1 (102886612): protein diaphanous homolog 1 isoform X1 [K05740]
  VAV3 (102886772): guanine nucleotide exchange factor VAV3 [K05730]
  MYL9 (102886777): myosin regulatory light polypeptide 9 [K12755]
  ITGB1 (102886785): integrin beta-1 [K05719]
  PAK2 (102886796): serine/threonine-protein kinase PAK 2 [K04410; EC 2.7.11.1]
  PRKCA (102887078): protein kinase C alpha type [K02677; EC 2.7.11.13]
  FLNB (102887099): filamin-B isoform X2 [K27392]
  CAV2 (102887161): caveolin-2 [K12958]
  PIP5K1B (102887359): phosphatidylinositol 4-phosphate 5-kinase type-1 beta isoform X1 [K00889; EC 2.7.1.68]
  RAC3 (102887421): ras-related C3 botulinum toxin substrate 3 [K07861]
  ILK (102887513): integrin-linked protein kinase isoform X1 [K06272; EC 2.7.11.1]
  PDGFRB (102887643): platelet-derived growth factor receptor beta isoform X1 [K05089; EC 2.7.10.1]
  CHAD (102887721): chondroadherin [K06248]
  COL9A1 (102887814): collagen alpha-1(IX) chain [K08131]
  PPP1CC (102887827): serine/threonine-protein phosphatase PP1-gamma catalytic subunit [K06269; EC 3.1.3.16]
  ACTN1 (102887929): alpha-actinin-1 isoform X2 [K05699]
  MYL2 (102888244): myosin regulatory light chain 2, ventricular/cardiac muscle isoform [K10351]
  MYL7 (102888738): myosin regulatory light chain 2, atrial isoform [K12754]
  SHC4 (102888926): SHC-transforming protein 4 [K17449]
  PRKCG (102888961): protein kinase C gamma type [K19663; EC 2.7.11.13]
  TNXB (102889033): LOW QUALITY PROTEIN: tenascin-X [K06252]
  ITGA5 (102889111): integrin alpha-5 [K06484]
  CDC42 (102889114): cell division control protein 42 homolog [K04393]
  VEGFD (102889143): vascular endothelial growth factor D [K05449]
  DOCK1 (102889149): LOW QUALITY PROTEIN: dedicator of cytokinesis protein 1 [K13708]
  ARHGAP5 (102889210): rho GTPase-activating protein 5 [K13709]
  PIK3CA (102889227): phosphatidylinositol 4,5-bisphosphate 3-kinase catalytic subunit alpha isoform [K00922; EC 2.7.1.153]
  PIP5K1A (102889348): phosphatidylinositol 4-phosphate 5-kinase type-1 alpha isoform X1 [K00889; EC 2.7.1.68]
  RASGRF1 (102889367): ras-specific guanine nucleotide-releasing factor 1 [K04349]
  LAMB2 (102889392): laminin subunit beta-2 isoform X1 [K06243]
  IBSP (102889561): bone sialoprotein 2 [K06253]
  PIK3CD (102889576): LOW QUALITY PROTEIN: phosphatidylinositol 4,5-bisphosphate 3-kinase catalytic subunit delta isoform [K00922; EC 2.7.1.153]
  SOS2 (102889597): son of sevenless homolog 2 [K03099]
  FLT4 (102889771): vascular endothelial growth factor receptor 3 [K05097; EC 2.7.10.1]
  PGF (102889783): placenta growth factor isoform X1 [K16859]
  FLNA (102889996): filamin-A isoform X1 [K04437]
  SPP1 (102890230): osteopontin [K06250]
  ITGA11 (102890264): integrin alpha-11 [K06587]
  THBS3 (102890277): thrombospondin-3 isoform X1 [K04659]
  ITGA7 (102890305): integrin alpha-7 isoform X3 [K06583]
  IGF1 (102890331): insulin-like growth factor I isoform X3 [K05459]
  VEGFA (102890394): vascular endothelial growth factor A isoform X2 [K05448]
  TNN (102890398): LOW QUALITY PROTEIN: tenascin-N [K06252]
  PDGFC (102890668): platelet-derived growth factor C isoform X1 [K05450]
  MAPK9 (102890689): mitogen-activated protein kinase 9 isoform X1 [K04440; EC 2.7.11.24]
  MYLK (102890778): myosin light chain kinase, smooth muscle isoform X1 [K00907; EC 2.7.11.18]
  PIP5K1C (102890845): phosphatidylinositol 4-phosphate 5-kinase type-1 gamma isoform X1 [K00889; EC 2.7.1.68]
  FLT1 (102891095): vascular endothelial growth factor receptor 1 isoform X2 [K05096; EC 2.7.10.1]
  SRC (102891249): proto-oncogene tyrosine-protein kinase Src [K05704; EC 2.7.10.2]
  FN1 (102891509): fibronectin isoform X1 [K05717]
  RHOA (102891515): transforming protein RhoA [K04513]
  VWF (102891539): LOW QUALITY PROTEIN: von Willebrand factor [K03900]
  EGF (102891552): pro-epidermal growth factor isoform X1 [K04357]
  102891637: phosphoinositide-3-kinase regulatory subunit alpha/beta/delta [K02649]
  COL4A5 (102891781): collagen alpha-5(IV) chain isoform X1 [K06237]
  MYLK2 (102891799): myosin light chain kinase 2, skeletal/cardiac muscle [K00907; EC 2.7.11.18]
  PXN (102891920): paxillin isoform X2 [K05760]
  ITGB5 (102892062): integrin beta-5 [K06588]
  LAMC2 (102892078): laminin subunit gamma-2 [K06246]
  PPP1CA (102892254): serine/threonine-protein phosphatase PP1-alpha catalytic subunit [K06269; EC 3.1.3.16]
  COL6A5 (102892412): collagen alpha-5(VI) chain [K06238]
  CCND2 (102892640): G1/S-specific cyclin-D2 [K10151]
  LAMA5 (102892706): laminin subunit alpha-5 [K06240]
  MAPK8 (102892777): mitogen-activated protein kinase 8 isoform X1 [K04440; EC 2.7.11.24]
  VASP (102892921): vasodilator-stimulated phosphoprotein isoform X6 [K06274]
  RAF1 (102893439): RAF proto-oncogene serine/threonine-protein kinase isoform X1 [K04366; EC 2.7.11.1]
  EGFR (102893495): epidermal growth factor receptor [K04361; EC 2.7.10.1]
  PDGFA (102893670): platelet-derived growth factor subunit A [K04359]
  ITGB8 (102893900): integrin beta-8 isoform X1 [K06591]
  COL9A3 (102893935): collagen alpha-3(IX) chain [K08131]
  PDGFD (102894123): platelet-derived growth factor D isoform X1 [K05450]
  COL2A1 (102894333): collagen alpha-1(II) chain isoform X1 [K19719]
  MYLK4 (102894361): myosin light chain kinase family member 4 [K00907; EC 2.7.11.18]
  SHC1 (102894443): LOW QUALITY PROTEIN: SHC-transforming protein 1 [K06279]
  TLN2 (102894689): talin-2 [K06271]
  LAMA2 (102894718): laminin subunit alpha-2 isoform X1 [K05637]
  ZYX (102894733): zyxin [K06273]
  COL4A6 (102895248): collagen alpha-6(IV) chain [K06237]
  PDGFRA (102895362): platelet-derived growth factor receptor alpha isoform X1 [K04363; EC 2.7.10.1]
  MAPK1 (102895390): mitogen-activated protein kinase 1 [K04371; EC 2.7.11.24]
  ITGAV (102895440): integrin alpha-V [K06487]
  JUN (102896121): transcription factor AP-1 [K04448]
  LAMB4 (102896150): laminin subunit beta-4 [K06245]
  HRAS (102896270): GTPase HRas isoform X3 [K02833]
  ITGA10 (102896303): LOW QUALITY PROTEIN: integrin alpha-10 [K06586]
  BCL2 (102896443): apoptosis regulator Bcl-2 [K02161]
  ITGB7 (102896485): integrin beta-7 [K06590]
  LAMB3 (102896504): laminin subunit beta-3 [K06244]
  PAK6 (102896564): serine/threonine-protein kinase PAK 6 [K05735; EC 2.7.11.1]
  KDR (102896638): vascular endothelial growth factor receptor 2 [K05098; EC 2.7.10.1]
  FYN (102896849): tyrosine-protein kinase Fyn isoform X1 [K05703; EC 2.7.10.2]
  ITGA4 (102896887): integrin alpha-4 [K06483]
  PDPK1 (102896950): 3-phosphoinositide-dependent protein kinase 1 [K06276; EC 2.7.11.1]
  COL6A1 (102896988): LOW QUALITY PROTEIN: collagen alpha-1(VI) chain [K06238]
  BCAR1 (102897097): breast cancer anti-estrogen resistance protein 1 isoform X2 [K05726]
  MAP2K1 (102897122): dual specificity mitogen-activated protein kinase kinase 1 isoform X1 [K04368; EC 2.7.12.2]
  ITGA2 (102897185): integrin alpha-2 isoform X1 [K06481]
  LAMA3 (102897225): laminin subunit alpha-3 isoform X6 [K06240]
  ROCK2 (102897424): rho-associated protein kinase 2 [K17388; EC 2.7.11.39]
  RAC1 (102897644): ras-related C3 botulinum toxin substrate 1 isoform X1 [K04392]
  CAPN2 (102897695): calpain-2 catalytic subunit isoform X2 [K03853; EC 3.4.22.53]
  PDGFB (102897699): platelet-derived growth factor subunit B isoform X1 [K17386]
  CRKL (102898080): crk-like protein [K04438]
  COL4A2 (102898083): collagen alpha-2(IV) chain [K06237]
  ITGB4 (102898254): integrin beta-4 [K06525]
  AKT2 (102898305): LOW QUALITY PROTEIN: RAC-beta serine/threonine-protein kinase [K04456; EC 2.7.11.1]
  COL4A1 (102898331): LOW QUALITY PROTEIN: collagen alpha-1(IV) chain [K06237]
  THBS4 (102898345): thrombospondin-4 [K04659]
  RELN (102898395): reelin isoform X2 [K06249; EC 3.4.21.-]
  PPP1R12A (102898474): protein phosphatase 1 regulatory subunit 12A isoform X3 [K06270]
  MYL11 (102898508): myosin regulatory light chain 2, skeletal muscle isoform [K12758]
  TNC (102898698): tenascin isoform X4 [K06252]
  THBS1 (102898784): thrombospondin-1 [K16857]
  EMP2 (102898835): epithelial membrane protein 2 [K26256]
  ARHGAP35 (102898992): rho GTPase-activating protein 35 [K05732]
  PTK2 (102898998): focal adhesion kinase 1 [K05725; EC 2.7.10.2]
  112469042: vascular endothelial growth factor receptor kdr-like [K05096; EC 2.7.10.1]

## Compounds on the reference map, across all species
1-Phosphatidyl-D-myo-inositol 4,5-bisphosphate; Phosphatidylinositol-3,4,5-trisphosphate

This pathway is Focal adhesion - Pteropus alecto (black flying fox).
KEGG pathway pale04510
Class: Cellular Processes > Cellular community - eukaryotes

Cell-matrix adhesions play essential roles in important biological processes including cell motility, cell proliferation, cell differentiation, regulation of gene expression and cell survival. At the cell-extracellular matrix contact points, specialized structures are formed and termed focal adhesions, where bundles of actin filaments are anchored to transmembrane receptors of the integrin family through a multi-molecular complex of junctional plaque proteins. Some of the constituents of focal adhesions participate in the structural link between membrane receptors and the actin cytoskeleton, while others are signalling molecules, including different protein kinases and phosphatases, their substrates, and various adapter proteins. Integrin signaling is dependent upon the non-receptor tyrosine kinase activities of the FAK and src proteins as well as the adaptor protein functions of FAK, src and Shc to initiate downstream signaling events. These signalling events culminate in reorganization of the actin cytoskeleton; a prerequisite for changes in cell shape and motility, and gene expression. Similar morphological alterations and modulation of gene expression are initiated by the binding of growth factors to their respective receptors, emphasizing the considerable crosstalk between adhesion- and growth factor-mediated signalling.

## Related pathways
  MAPK signaling pathway; Cytokine-cytokine receptor interaction; Phosphatidylinositol signaling system; Cell cycle; PI3K-Akt signaling pathway; Wnt signaling pathway; ECM-receptor interaction; Regulation of actin cytoskeleton
